Propanoate degradation in Marinobacter salinexigens

Class: Organic acid metabolism. Proteins placed by automatic annotation (unreviewed entries).

Member: aconitate hydratase (EC 4.2.1.3); 2-methylisocitrate dehydratase (EC 4.2.1.99). Genes: FWJ25_05780 (A0A5B0VKK9)
  citrate = D-threo-isocitrate [RHEA:10336]
  (2S,3R)-3-hydroxybutane-1,2,3-tricarboxylate = 2-methyl-cis-aconitate + H2O [RHEA:17941]
Member: methylisocitrate lyase (EC 4.1.3.30). Genes: prpB (FWJ25_06585, A0A5B0VL11)
  (2S,3R)-3-hydroxybutane-1,2,3-tricarboxylate = pyruvate + succinate [RHEA:16809]
